Phenylalanine, tyrosine and tryptophan biosynthesis in Franconibacter helveticus
Subsystem of 357240.5 (emmamglass/ProbioticsAndWomensHealth), a genome-scale metabolic model of Franconibacter helveticus. It holds 22 reactions and 39 genes.
The model file names no subsystems; reactions are grouped by the subsystem or pathway that their identifiers have in BiGG, VMH, KEGG or MetaCyc, so a group may be only a fragment of its pathway.
Gene identifiers with a prefix, such as pru:PRU_0284, appear to be sequence matches in KEGG and can belong to other species.

1. L-Arogenate hydro-lyase (decarboxylating), EC 4.2.1.51, 4.2.1.91
   Pretyrosine + H+ → H2O + CO2 + L-Phenylalanine  (cytosol)
   Genes: pru:PRU_0284 or dso:A4U42_05075 or vfi:VF_1270 or csz:CSSP291_03270 or kus:B9G99_07950 or ppsy:AOC04_09270 or sbh:SBI_02924 or exm:U719_06280 or rhz:RHPLAN_60260 or ful:C4N20_13790 or dho:Dia5BBH33_14200

2. Shikimate 5-Dehydrogenase, EC 1.1.1.25, 1.1.1.282
   Shikimate + NADP ⇌ 3-Dehydroshikimate + NADPH + H+  (cytosol)
   Genes: sgoe:A8O29_010340 or leh:C3F35_14085 or puv:PUV_21100 or ptp:RCA23_c30470 or msu:MS0133

3. 3-DEHYDROQUINATE-DEHYDRATASE-RXN, EC 4.2.1.10
   5-Dehydroquinate ⇌ H2O + 3-Dehydroshikimate  (cytosol)
   Genes: ebf:D782_0444 or puv:PUV_21100

4. Dahpsyn-Rxn.N, EC 2.5.1.54, 4.1.2.15
   D-Erythrose4-phosphate + H2O + Phosphoenolpyruvate → Phosphate + DAHP  (cytosol)
   Genes: cdm:AFK67_15550 or pge:LG71_15340 or eas:Entas_1226

5. 3-Dehydroquinate-Synthase-Rxn.D, EC 4.2.3.4
   DAHP → 5-Dehydroquinate + Phosphate  (cytosol)
   Genes: kmi:VW41_22000

6. L-arogenate:2-oxoglutarate aminotransferase, EC 2.6.1.57, 2.6.1.78
   Oxaloacetate + Pretyrosine ⇌ L-Aspartate + Prephenate  (cytosol)
   Genes: ctu:CTU_37610 or mdv:C5Q96_00430

7. Prephenate Dehydratase, EC 4.2.1.51, 4.2.1.91
   Prephenate + H+ → H2O + CO2 + Phenylpyruvate  (cytosol)
   Genes: pru:PRU_0284 or dso:A4U42_05075 or vfi:VF_1270 or csz:CSSP291_03270 or kus:B9G99_07950 or ppsy:AOC04_09270 or sbh:SBI_02924 or exm:U719_06280 or rhz:RHPLAN_60260 or ful:C4N20_13790 or dho:Dia5BBH33_14200

8. Prephenate Dehydrogenase, EC 1.3.1.12
   NAD + Prephenate → NADH + CO2 + p-hydroxyphenylpyruvate  (cytosol)
   Genes: cwe:CO701_04840

9. ATP:shikimate 3-phosphotransferase, EC 2.7.1.71
   ATP + Shikimate ⇌ 3-phosphoshikimate + ADP + H+  (cytosol)
   Genes: csk:ES15_0280 or buf:D8682_10615

10. 3-Phosphoshikimate 1-Carboxyvinyltransferase, EC 2.5.1.19
   Phosphoenolpyruvate + 3-phosphoshikimate → Phosphate + 5-O--1-Carboxyvinyl-3-phosphoshikimate  (cytosol)
   Genes: eas:Entas_1416

11. Chorismate Synthase, EC 4.2.3.5
   5-O--1-Carboxyvinyl-3-phosphoshikimate → Phosphate + Chorismate  (cytosol)
   Genes: clap:NCTC11466_01257 or brv:CFK39_00005 or ahn:NCTC12129_01473

12. Chorismate Mutase, EC 5.4.99.5
   Chorismate → Prephenate  (cytosol)
   Genes: csz:CSSP291_03270 or cwe:CO701_04840

13. ANS, EC 4.1.3.27
   L-Glutamine + Chorismate → Pyruvate + L-Glutamate + H+ + Anthranilate  (cytosol)
   Genes: esc:Entcl_2523 or kor:AWR26_11820

14. ANPRT, EC 2.4.2.18
   Anthranilate + PRPP → N-5-phosphoribosyl-anthranilate + PPi + H+  (cytosol)
   Genes: daa:AKL17_1428 or kor:AWR26_11820 or reh:H16_A0356

15. Pra Isomerase, EC 5.3.1.24
   N-5-phosphoribosyl-anthranilate ⇌ 1-(2-carboxyphenylamino)-1-deoxyribulose 5-phosphate  (cytosol)
   Genes: kor:AWR26_11815

16. 1-(2-Carboxyphenylamino)-1-deoxy-D-ribulose-5-phosphate, EC 4.1.1.48
   1-(2-carboxyphenylamino)-1-deoxyribulose 5-phosphate + H+ → H2O + CO2 + Indoleglycerol phosphate  (cytosol)
   Genes: kor:AWR26_11815

17. (1S,2R)-1-C-(Indol-3-Yl)Glycerol 3-Phosphate D-Glyceraldehyde-3-Phosphate-Lyase, EC 4.1.2.8, 4.2.1.20
   Indoleglycerol phosphate ⇌ indol + Glyceraldehyde3-phosphate  (cytosol)
   Genes: enc:ECL_01726 or kox:KOX_18325

18. L-Serine hydro-lyase (adding indoleglycerol-phosphate), EC 4.2.1.122, 4.2.1.20
   L-Serine + indol → L-Tryptophan + H2O  (cytosol)
   Genes: enc:ECL_01726 or kox:KOX_18325

19. Chorismate Pyruvate-Lyase (Amino-Accepting; Anthranilate-Forming), EC 4.1.3.27
   NH3 + Chorismate → H2O + Pyruvate + H+ + Anthranilate  (cytosol)
   Genes: esc:Entcl_2523 or kor:AWR26_11820

20. 2-amino-3,7-dideoxy-D-threo-hept-6-ulosonate synthase, EC 2.2.1.-, 2.2.1.10, 4.1.2.-
   6-deoxy-5-ketofructose 1-phosphate + L-Aspartate4-semialdehyde ⇌ Hydroxypyruvaldehyde phosphate + 2-Amino-3,7-dideoxy-D-threo-hept-6-ulosonic acid  (cytosol)
   Genes: dov:DSCO28_33870

21. Shikimate:Pyrroloquinoline-Quinone 3-Oxidoreductase, EC 1.1.5.8, 1.1.99.25
   Pyrroloquinoline-quinone + Shikimate → PQQH2 + 3-Dehydroshikimate  (cytosol)
   Genes: csk:ES15_3040

22. Quinate:Pyrroloquinoline-Quinone 3-Oxidoreductase, EC 1.1.5.8, 1.1.99.25
   Quinate + Pyrroloquinoline-quinone → 5-Dehydroquinate + PQQH2  (cytosol)
   Genes: csk:ES15_3040